Transport, Inner Membrane in Myxococcus xanthus DK 1622
Subsystem of EMBL GEMs Myxococcus xanthus DK 1622, a genome-scale metabolic model of Myxococcus xanthus DK 1622. It holds 131 reactions and 52 genes.
The model file names no subsystems; reactions are grouped by the subsystem or pathway that their identifiers have in BiGG, VMH, KEGG or MetaCyc, so a group may be only a fragment of its pathway.

1. 2-Acyl-sn-glycero-3-phosphoethanolamine (n-C12:0) transporter via facilitated diffusion (periplasm) (2AGPE120tipp)
   2-Acyl-sn-glycero-3-phosphoethanolamine (n-C12:0) [periplasm] → 2-Acyl-sn-glycero-3-phosphoethanolamine (n-C12:0) [cytosol]

2. 2-Acyl-sn-glycero-3-phosphoethanolamine (n-C14:0) transporter via facilitated diffusion (periplasm) (2AGPE140tipp)
   2-Acyl-sn-glycero-3-phosphoethanolamine (n-C14:0) [periplasm] → 2-Acyl-sn-glycero-3-phosphoethanolamine (n-C14:0) [cytosol]

3. 2-Acyl-sn-glycero-3-phosphoethanolamine (n-C14:1) transporter via facilitated diffusion (periplasm) (2AGPE141tipp)
   2-Acyl-sn-glycero-3-phosphoethanolamine (n-C14:1) [periplasm] → 2-Acyl-sn-glycero-3-phosphoethanolamine (n-C14:1) [cytosol]

4. 2-Acyl-sn-glycero-3-phosphoethanolamine (n-C16:0) transporter via facilitated diffusion (periplasm) (2AGPE160tipp)
   2-Acyl-sn-glycero-3-phosphoethanolamine (n-C16:0) [periplasm] → 2-Acyl-sn-glycero-3-phosphoethanolamine (n-C16:0) [cytosol]

5. 2-Acyl-sn-glycero-3-phosphoethanolamine (n-C16:1) transporter via facilitated diffusion (periplasm) (2AGPE161tipp)
   2-Acyl-sn-glycero-3-phosphoethanolamine (n-C16:1) [periplasm] → 2-Acyl-sn-glycero-3-phosphoethanolamine (n-C16:1) [cytosol]

6. 2-Acyl-sn-glycero-3-phosphoethanolamine (n-C18:0) transporter via facilitated diffusion (periplasm) (2AGPE180tipp)
   2-Acyl-sn-glycero-3-phosphoethanolamine (n-C18:0) [periplasm] → 2-Acyl-sn-glycero-3-phosphoethanolamine (n-C18:0) [cytosol]

7. 2-Acyl-sn-glycero-3-phosphoethanolamine (n-C18:1) transporter via facilitated diffusion (periplasm) (2AGPE181tipp)
   2-Acyl-sn-glycero-3-phosphoethanolamine (n-C18:1) [periplasm] → 2-Acyl-sn-glycero-3-phosphoethanolamine (n-C18:1) [cytosol]

8. 2-Acyl-sn-glycero-3-phosphoglycerol (n-C12:0) transporter via facilitated diffusion (periplasm) (2AGPG120tipp)
   2-Acyl-sn-glycero-3-phosphoglycerol (n-C12:0) [periplasm] → 2-Acyl-sn-glycero-3-phosphoglycerol (n-C12:0) [cytosol]

9. 2-Acyl-sn-glycero-3-phosphoglycerol (n-C14:0) transporter via facilitated diffusion (periplasm) (2AGPG140tipp)
   2-Acyl-sn-glycero-3-phosphoglycerol (n-C14:0) [periplasm] → 2-Acyl-sn-glycero-3-phosphoglycerol (n-C14:0) [cytosol]

10. 2-Acyl-sn-glycero-3-phosphoglycerol (n-C14:1) transporter via facilitated diffusion (periplasm) (2AGPG141tipp)
   2-Acyl-sn-glycero-3-phosphoglycerol (n-C14:1) [periplasm] → 2-Acyl-sn-glycero-3-phosphoglycerol (n-C14:1) [cytosol]

11. 2-Acyl-sn-glycero-3-phosphoglycerol (n-C16:0) transporter via facilitated diffusion (periplasm) (2AGPG160tipp)
   2-Acyl-sn-glycero-3-phosphoglycerol (n-C16:0) [periplasm] → 2-Acyl-sn-glycero-3-phosphoglycerol (n-C16:0) [cytosol]

12. 2-Acyl-sn-glycero-3-phosphoglycerol (n-C16:1) transporter via facilitated diffusion (periplasm) (2AGPG161tipp)
   2-Acyl-sn-glycero-3-phosphoglycerol (n-C16:1) [periplasm] → 2-Acyl-sn-glycero-3-phosphoglycerol (n-C16:1) [cytosol]

13. 2-Acyl-sn-glycero-3-phosphoglycerol (n-C18:0) transporter via facilitated diffusion (periplasm) (2AGPG180tipp)
   2-Acyl-sn-glycero-3-phosphoglycerol (n-C18:0) [periplasm] → 2-Acyl-sn-glycero-3-phosphoglycerol (n-C18:0) [cytosol]

14. 2-Acyl-sn-glycero-3-phosphoglycerol (n-C18:1) transporter via facilitated diffusion (periplasm) (2AGPG181tipp)
   2-Acyl-sn-glycero-3-phosphoglycerol (n-C18:1) [periplasm] → 2-Acyl-sn-glycero-3-phosphoglycerol (n-C18:1) [cytosol]

15. 2-oxobutanoate transport out via proton symport (periplasm) (2OBUTt2ipp)
   2-Oxobutanoate [cytosol] + H+ [cytosol] → H+ [periplasm] + 2-Oxobutanoate [periplasm]

16. 4-hydroxybenzoaldehyde transport in via proton symport  (periplasm) (4HBALDt2pp)
   H+ [periplasm] + 4-Hydroxybenzaldehyde [periplasm] → H+ [cytosol] + 4-Hydroxybenzaldehyde [cytosol]

17. 4 hydroxyphenylacetate transport in via proton symport periplasm (4HOXPACt2pp)
   H+ [periplasm] + 4-Hydroxyphenylacetate [periplasm] → H+ [cytosol] + 4-Hydroxyphenylacetate [cytosol]
   Genes: MXAN_RS29875 [WP_011556105_1]

18. Acetoacetate transport via proton symport  (periplasm) (ACACt2pp)
   Acetoacetate [periplasm] + H+ [periplasm] ⇌ Acetoacetate [cytosol] + H+ [cytosol]
   Genes: MXAN_RS03405 [WP_011550832_1]

19. Acetate reversible transport via proton symport (periplasm) (ACt2rpp)
   Acetate [periplasm] + H+ [periplasm] ⇌ Acetate [cytosol] + H+ [cytosol]
   Genes: WP_011553026.1

20. Na+/Acetate symport (periplasm) (ACt4pp)
   Acetate [periplasm] + Sodium [periplasm] ⇌ Acetate [cytosol] + Sodium [cytosol]
   Genes: MXAN_RS28400 [WP_011555809_1]

21. L-arginine transport via ABC system (periplasm) (ARGabcpp), EC 3.6.3.21
   ATP [cytosol] + H2O [cytosol] + L-Arginine [periplasm] → ADP [cytosol] + L-Arginine [cytosol] + H+ [cytosol] + Phosphate [cytosol]
   Genes: MXAN_RS13545 [WP_011552862_1] and MXAN_RS26685 [WP_011555461_1]

22. Arginine/ornithine antiporter (periplasm) (ARGORNt7pp)
   Ornithine [cytosol] + L-Arginine [periplasm] ⇌ L-Arginine [cytosol] + Ornithine [periplasm]
   Genes: MXAN_RS04375 [WP_011551032_1]

23. Arsenite efflux via ATP hydrolysis (periplasm) (ASO3t8pp), EC 3.6.3.16
   Arsenite [cytosol] + ATP [cytosol] + H2O [cytosol] → ADP [cytosol] + H+ [cytosol] + Phosphate [cytosol] + Arsenite [periplasm]
   Genes: MXAN_RS18620 [WP_043612733_1]

24. Arsenate reversible transport via symport (periplasm) (ASO4rt2rpp)
   H+ [periplasm] + Arsenate [periplasm] ⇌ Arsenate [cytosol] + H+ [cytosol]
   Genes: MXAN_RS11015 [WP_011552356_1]

25. Aspartate transport via proton symport (2 H) (periplasm) (ASPt2_2pp)
   L-Aspartate [periplasm] + 2 H+ [periplasm] → L-Aspartate [cytosol] + 2 H+ [cytosol]
   Genes: WP_011553026.1

26. L-aspartate transport in via proton symport (periplasm) (ASPt2pp)
   L-Aspartate [periplasm] + H+ [periplasm] → L-Aspartate [cytosol] + H+ [cytosol]
   Genes: MXAN_RS11620 [WP_011552478_1]

27. Butanol transport via proton symport (periplasm) (BTOHt2rpp)
   H+ [periplasm] + Butanol [periplasm] ⇌ H+ [cytosol] + Butanol [cytosol]

28. Butyrate transport via proton symport, reversible (periplasm) (BUTt2rpp)
   Butyrate (n-C4:0) [periplasm] + H+ [periplasm] ⇌ Butyrate (n-C4:0) [cytosol] + H+ [cytosol]
   Genes: MXAN_RS03405 [WP_011550832_1]

29. Benzaldehyde transport in via proton symport (periplasm) (BZALt2pp)
   H+ [periplasm] + Benzaldehyde [periplasm] → H+ [cytosol] + Benzaldehyde [cytosol]

30. Benzoate transport in via proton symport (periplasm) (BZt1pp)
   H+ [periplasm] + Benzoate [periplasm] → H+ [cytosol] + Benzoate [cytosol]
   Genes: WP_011553026.1 or MXAN_RS18850 [WP_011553890_1]

31. Calcium transport via ABC system (periplasm) (CA2abcpp), EC 3.6.3.8
   ATP [cytosol] + H2O [cytosol] + Calcium [periplasm] → ADP [cytosol] + Calcium [cytosol] + H+ [cytosol] + Phosphate [cytosol]
   Genes: MXAN_RS31445 [WP_011556421_1]

32. L-Cysteinylglycine (Cys-Gly) transport via ABC system (periplasm) (CGLYabcpp)
   ATP [cytosol] + H2O [cytosol] + Cys-Gly [periplasm] → ADP [cytosol] + Cys-Gly [cytosol] + H+ [cytosol] + Phosphate [cytosol]

33. CO2 transporter via diffusion (periplasm) (CO2tpp)
   CO2 [periplasm] ⇌ CO2 [cytosol]
   Genes: none (spontaneous)

34. P-cresol transport out via proton antiport (periplasm) (CRESt2ipp)
   P-Cresol [cytosol] + H+ [periplasm] → H+ [cytosol] + P-Cresol [periplasm]

35. L-carnitine outward transport (H+ antiport) (CRNt2rpp)
   L-Carnitine [periplasm] + H+ [periplasm] ⇌ L-Carnitine [cytosol] + H+ [cytosol]
   Genes: MXAN_RS33135 [WP_011556766_1]

36. Chromate transport via ABC system (periplasm) (CRO4abcpp)
   ATP [cytosol] + H2O [cytosol] + Chromate [periplasm] → ADP [cytosol] + H+ [cytosol] + Phosphate [cytosol] + Chromate [cytosol]
   Genes: MXAN_RS23420 [WP_011554804_1] and cysT [WP_011554806_1] and MXAN_RS23435 [WP_011554807_1] and cysW [WP_020478475_1]

37. Crotonobetaine transport via ABC system (periplasm) (CTBTabcpp)
   ATP [cytosol] + H2O [cytosol] + Crotonobetaine [periplasm] → ADP [cytosol] + Crotonobetaine [cytosol] + H+ [cytosol] + Phosphate [cytosol]

38. Cronobetaine outward transport (H+ antiport) (CTBTt2rpp)
   Crotonobetaine [periplasm] + H+ [periplasm] ⇌ Crotonobetaine [cytosol] + H+ [cytosol]
   Genes: MXAN_RS33135 [WP_011556766_1]

39. L-cysteine export via facilitated transport (CYStpp)
   L-Cysteine [cytosol] → L-Cysteine [periplasm]
   Genes: MXAN_RS16165 [WP_011553369_1]

40. D-alanine transport in via proton symport (periplasm) (DALAt2pp)
   D-Alanine [periplasm] + H+ [periplasm] → D-Alanine [cytosol] + H+ [cytosol]

41. D-arabinose transport via proton antiport (periplasm) (DARBt3ipp)
   H+ [periplasm] + D Arabinose [cytosol] → H+ [cytosol] + D Arabinose [periplasm]
   Genes: MXAN_RS30210 [WP_011556176_1]

42. Ethanol reversible transport via diffusion (periplasm) (ETOHtrpp)
   Ethanol [periplasm] ⇌ Ethanol [cytosol]
   Genes: none (spontaneous)

43. Fatty-acid--CoA ligase (isobutanoate transport via vectoral Co-A coupling) (FACOAL40It2pp)
   ATP [cytosol] + CoA [cytosol] + H+ [periplasm] + Isobutyrate [periplasm] → AMP [cytosol] + H+ [cytosol] + Diphosphate [cytosol] + Isobutyryl-CoA [cytosol]
   Genes: MXAN_RS20885 [WP_011554308_1]

44. Fatty-acid--CoA ligase (butanoate transport via vectoral Co-A coupling) (FACOAL40t2pp)
   ATP [cytosol] + CoA [cytosol] + Butyrate (n-C4:0) [periplasm] + H+ [periplasm] → AMP [cytosol] + Butanoyl-CoA [cytosol] + H+ [cytosol] + Diphosphate [cytosol]
   Genes: MXAN_RS20885 [WP_011554308_1]

45. Fatty-acid--CoA ligase (isovalerate transport via vectoral Co-A coupling) (FACOAL50It2pp)
   ATP [cytosol] + CoA [cytosol] + H+ [periplasm] + 3-Methylbutanoic acid [periplasm] → AMP [cytosol] + H+ [cytosol] + Diphosphate [cytosol] + Isovaleryl-CoA [cytosol]
   Genes: MXAN_RS20885 [WP_011554308_1]

46. Iron (III) transport via ABC system (GTP) (periplasm) (FE3Gabcpp)
   GTP [cytosol] + H2O [cytosol] + Fe3+ [periplasm] → Fe3+ [cytosol] + GDP [cytosol] + H+ [cytosol] + Phosphate [cytosol]
   Genes: era [WP_011553778_1]

47. Enterochelin transport (secretion) (FEENTERtpp)
   Enterochelin [cytosol] + H+ [periplasm] → H+ [cytosol] + Enterochelin [periplasm]
   Genes: MXAN_RS21990 [WP_011554528_1] or MXAN_RS25585 [WP_011555234_1]

48. Fructose transport via PEP:Pyr PTS (f6p generating) (periplasm) (FRUpts2pp)
   Phosphoenolpyruvate [cytosol] + D-Fructose [periplasm] → D-Fructose 6-phosphate [cytosol] + Pyruvate [cytosol]
   Genes: MXAN_RS31645 [WP_002633201_1] and ptsP [WP_011556460_1] and MXAN_RS31650 [WP_011556462_1] and MXAN_RS31655 [WP_011556463_1] and MXAN_RS31665 [WP_011556465_1]

49. Fumarate transport via proton symport (2 H) (periplasm) (FUMt2_2pp)
   Fumarate [periplasm] + 2 H+ [periplasm] → Fumarate [cytosol] + 2 H+ [cytosol]
   Genes: WP_011553026.1

50. D-galacturonate transport via proton symport, reversible (periplasm) (GALURt2rpp)
   D-Galacturonate [periplasm] + H+ [periplasm] ⇌ D-Galacturonate [cytosol] + H+ [cytosol]
   Genes: MXAN_RS27920 [WP_011555711_1]

51. D-glucose transport via PEP:Pyr PTS (periplasm) (GLCptspp)
   Phosphoenolpyruvate [cytosol] + D-Glucose [periplasm] → D-Glucose 6-phosphate [cytosol] + Pyruvate [cytosol]
   Genes: MXAN_RS31645 [WP_002633201_1] and ptsP [WP_011556460_1] and MXAN_RS31650 [WP_011556462_1] and MXAN_RS31655 [WP_011556463_1] and MXAN_RS31665 [WP_011556465_1]

52. D-glucuronate transport via proton symport, reversible (periplasm) (GLCURt2rpp)
   D-Glucuronate [periplasm] + H+ [periplasm] ⇌ D-Glucuronate [cytosol] + H+ [cytosol]
   Genes: MXAN_RS27920 [WP_011555711_1]

53. L-glutamate transport via proton symport, reversible (periplasm) (GLUt2rpp)
   L-Glutamate [periplasm] + H+ [periplasm] ⇌ L-Glutamate [cytosol] + H+ [cytosol]
   Genes: MXAN_RS11620 [WP_011552478_1]

54. Glycerol-3-phosphate : phosphate antiporter (periplasm) (GLYC3Pt6pp)
   Phosphate [cytosol] + Glycerol 3-phosphate [periplasm] → Glycerol 3-phosphate [cytosol] + Phosphate [periplasm]

55. Glycolate transport via sodium symport (periplasm) (GLYCLTt4pp)
   Glycolate [periplasm] + Sodium [periplasm] → Glycolate [cytosol] + Sodium [cytosol]
   Genes: MXAN_RS28400 [WP_011555809_1]

56. Glycerol transport via channel (periplasm) (GLYCtpp)
   Glycerol [cytosol] ⇌ Glycerol [periplasm]
   Genes: none (spontaneous)

57. Glutathione export via ABC system (cytoplasm to periplasm) (GTHRDabc2pp)
   ATP [cytosol] + Reduced glutathione [cytosol] + H2O [cytosol] → ADP [cytosol] + H+ [cytosol] + Phosphate [cytosol] + Reduced glutathione [periplasm]

58. Guanine transport via diffusion (periplasm) (GUAtpp)
   Guanine [periplasm] ⇌ Guanine [cytosol]

59. H2O transport via diffusion (periplasm) (H2Otpp)
   H2O [periplasm] ⇌ H2O [cytosol]
   Genes: aqpZ [WP_011555044_1] (can also be spontaneous)

60. Hexanoate transport via proton symport, reversible (periplasm) (HEXt2rpp)
   H+ [periplasm] + Hexanoate (n-C6:0) [periplasm] ⇌ H+ [cytosol] + Hexanoate (n-C6:0) [cytosol]
   Genes: MXAN_RS03405 [WP_011550832_1]

61. L-histidine transport via ABC system (periplasm) (HISabcpp), EC 3.6.3.21
   ATP [cytosol] + H2O [cytosol] + L-Histidine [periplasm] → ADP [cytosol] + H+ [cytosol] + L-Histidine [cytosol] + Phosphate [cytosol]
   Genes: MXAN_RS13545 [WP_011552862_1] and MXAN_RS26685 [WP_011555461_1]

62. L-homoserineserine efflux via proton symport (HOMt2pp)
   L-Homoserine [cytosol] + H+ [periplasm] → H+ [cytosol] + L-Homoserine [periplasm]
   Genes: MXAN_RS00765 [WP_011550302_1]

63. Na+/myo-inositol symporter (periplasm) (INOSTt4pp)
   Myo-Inositol [periplasm] + Sodium [periplasm] → Myo-Inositol [cytosol] + Sodium [cytosol]
   Genes: MXAN_RS30015 [WP_011556134_1]

64. KDO(2)-lipid IV A transport via ABC system (periplasm) (K2L4Aabcpp)
   ATP [cytosol] + H2O [cytosol] + KDO(2)-lipid IV(A) [cytosol] → ADP [cytosol] + H+ [cytosol] + Phosphate [cytosol] + KDO(2)-lipid IV(A) [periplasm]
   Genes: MXAN_RS05275 [WP_011551217_1] or MXAN_RS25110 [WP_011555138_1] or WP_020478226.1

65. D-Malate transport via proton symport (2 H) (periplasm) (MALDt2_2pp)
   2 H+ [periplasm] + D-Malate [periplasm] → 2 H+ [cytosol] + D-Malate [cytosol]
   Genes: WP_011553026.1

66. Malate transport via proton symport (2 H) (periplasm) (MALt2_2pp)
   2 H+ [periplasm] + L-Malate [periplasm] → 2 H+ [cytosol] + L-Malate [cytosol]
   Genes: WP_011553026.1

67. Methanol reversible transport via diffusion (periplasm) (MEOHtrpp)
   Methanol [periplasm] ⇌ Methanol [cytosol]
   Genes: none (spontaneous)

68. Oxaloacetate transport via proton symport 2 H  periplasm (OAAt2_2pp)
   2 H+ [periplasm] + Oxaloacetate [periplasm] → 2 H+ [cytosol] + Oxaloacetate [cytosol]
   Genes: MXAN_RS00765 [WP_011550302_1] or WP_011553026.1

69. Orotate transport via proton symport (2 H) (periplasm) (OROTt2_2pp)
   2 H+ [periplasm] + Orotate [periplasm] → 2 H+ [cytosol] + Orotate [cytosol]
   Genes: WP_011553026.1

70. Oxalate:Formate antiporter (periplasm) (OXFOt4pp)
   Formate [cytosol] + Oxalate [periplasm] ⇌ Oxalate [cytosol] + Formate [periplasm]

71. Phosphatidate transport via ABC system (n-C12:0, periplasm) (PA120abcpp)
   ATP [cytosol] + H2O [cytosol] + 1,2-didodecanoyl-sn-glycerol 3-phosphate [cytosol] → ADP [cytosol] + H+ [cytosol] + Phosphate [cytosol] + 1,2-didodecanoyl-sn-glycerol 3-phosphate [periplasm]
   Genes: MXAN_RS05275 [WP_011551217_1] or MXAN_RS25110 [WP_011555138_1] or WP_020478226.1

72. Phosphatidate transport via ABC system (n-C14:0, periplasm) (PA140abcpp)
   ATP [cytosol] + H2O [cytosol] + 1,2-ditetradecanoyl-sn-glycerol 3-phosphate [cytosol] → ADP [cytosol] + H+ [cytosol] + Phosphate [cytosol] + 1,2-ditetradecanoyl-sn-glycerol 3-phosphate [periplasm]
   Genes: MXAN_RS05275 [WP_011551217_1] or MXAN_RS25110 [WP_011555138_1] or WP_020478226.1

73. Phosphatidate transport via ABC system (n-C14:1, periplasm) (PA141abcpp)
   ATP [cytosol] + H2O [cytosol] + 1,2-ditetradec-7-enoyl-sn-glycerol 3-phosphate [cytosol] → ADP [cytosol] + H+ [cytosol] + Phosphate [cytosol] + 1,2-ditetradec-7-enoyl-sn-glycerol 3-phosphate [periplasm]
   Genes: MXAN_RS05275 [WP_011551217_1] or MXAN_RS25110 [WP_011555138_1] or WP_020478226.1

74. Phosphatidate transport via ABC system (n-C16:0, periplasm) (PA160abcpp)
   ATP [cytosol] + H2O [cytosol] + 1,2-dihexadecanoyl-sn-glycerol 3-phosphate [cytosol] → ADP [cytosol] + H+ [cytosol] + Phosphate [cytosol] + 1,2-dihexadecanoyl-sn-glycerol 3-phosphate [periplasm]
   Genes: MXAN_RS05275 [WP_011551217_1] or MXAN_RS25110 [WP_011555138_1] or WP_020478226.1

75. Phosphatidate transport via ABC system (n-C16:1, periplasm) (PA161abcpp)
   ATP [cytosol] + H2O [cytosol] + 1,2-dihexadec-9-enoyl-sn-glycerol 3-phosphate [cytosol] → ADP [cytosol] + H+ [cytosol] + Phosphate [cytosol] + 1,2-dihexadec-9-enoyl-sn-glycerol 3-phosphate [periplasm]
   Genes: MXAN_RS05275 [WP_011551217_1] or MXAN_RS25110 [WP_011555138_1] or WP_020478226.1

76. Phosphatidate transport via ABC system (n-C18:0, periplasm) (PA180abcpp)
   ATP [cytosol] + H2O [cytosol] + 1,2-dioctadecanoyl-sn-glycerol 3-phosphate [cytosol] → ADP [cytosol] + H+ [cytosol] + Phosphate [cytosol] + 1,2-dioctadecanoyl-sn-glycerol 3-phosphate [periplasm]
   Genes: MXAN_RS05275 [WP_011551217_1] or MXAN_RS25110 [WP_011555138_1] or WP_020478226.1

77. Phosphatidate transport via ABC system (n-C18:1, periplasm) (PA181abcpp)
   ATP [cytosol] + H2O [cytosol] + 1,2-dioctadec-11-enoyl-sn-glycerol 3-phosphate [cytosol] → ADP [cytosol] + H+ [cytosol] + Phosphate [cytosol] + 1,2-dioctadec-11-enoyl-sn-glycerol 3-phosphate [periplasm]
   Genes: MXAN_RS05275 [WP_011551217_1] or MXAN_RS25110 [WP_011555138_1] or WP_020478226.1

78. Phenylacetic acid transport via sodium symport MSF (PACt3)
   Sodium [periplasm] + Phenylacetic acid [periplasm] ⇌ Sodium [cytosol] + Phenylacetic acid [cytosol]
   Genes: MXAN_RS28400 [WP_011555809_1]

79. Phosphatidylethanolamine transport via ABC system (n-C12:0, periplasm) (PE120abcpp)
   ATP [cytosol] + H2O [cytosol] + Phosphatidylethanolamine (didodecanoyl, n-C12:0) [cytosol] → ADP [cytosol] + H+ [cytosol] + Phosphate [cytosol] + Phosphatidylethanolamine (didodecanoyl, n-C12:0) [periplasm]
   Genes: MXAN_RS05275 [WP_011551217_1] or MXAN_RS25110 [WP_011555138_1] or WP_020478226.1

80. Phosphatidylethanolamine transport via ABC system (n-C14:0, periplasm) (PE140abcpp)
   ATP [cytosol] + H2O [cytosol] + Phosphatidylethanolamine (ditetradecanoyl, n-C14:0) [cytosol] → ADP [cytosol] + H+ [cytosol] + Phosphate [cytosol] + Phosphatidylethanolamine (ditetradecanoyl, n-C14:0) [periplasm]
   Genes: MXAN_RS05275 [WP_011551217_1] or MXAN_RS25110 [WP_011555138_1] or WP_020478226.1

81. Phosphatidylethanolamine transport via ABC system (n-C14:1, periplasm) (PE141abcpp)
   ATP [cytosol] + H2O [cytosol] + Phosphatidylethanolamine (ditetradec-7-enoyl, n-C14:1) [cytosol] → ADP [cytosol] + H+ [cytosol] + Phosphate [cytosol] + Phosphatidylethanolamine (ditetradec-7-enoyl, n-C14:1) [periplasm]
   Genes: MXAN_RS05275 [WP_011551217_1] or MXAN_RS25110 [WP_011555138_1] or WP_020478226.1

82. Phosphatidylethanolamine transport via ABC system (n-C16:0, periplasm) (PE160abcpp)
   ATP [cytosol] + H2O [cytosol] + Phosphatidylethanolamine (dihexadecanoyl, n-C16:0) [cytosol] → ADP [cytosol] + H+ [cytosol] + Phosphate [cytosol] + Phosphatidylethanolamine (dihexadecanoyl, n-C16:0) [periplasm]
   Genes: MXAN_RS05275 [WP_011551217_1] or MXAN_RS25110 [WP_011555138_1] or WP_020478226.1

83. Phosphatidylethanolamine transport via ABC system (n-C16:1, periplasm) (PE161abcpp)
   ATP [cytosol] + H2O [cytosol] + Phosphatidylethanolamine (dihexadec-9enoyl, n-C16:1) [cytosol] → ADP [cytosol] + H+ [cytosol] + Phosphate [cytosol] + Phosphatidylethanolamine (dihexadec-9enoyl, n-C16:1) [periplasm]
   Genes: MXAN_RS05275 [WP_011551217_1] or MXAN_RS25110 [WP_011555138_1] or WP_020478226.1

84. Phosphatidylethanolamine transport via ABC system (n-C18:0, periplasm) (PE180abcpp)
   ATP [cytosol] + H2O [cytosol] + Phosphatidylethanolamine (dioctadecanoyl, n-C18:0) [cytosol] → ADP [cytosol] + H+ [cytosol] + Phosphate [cytosol] + Phosphatidylethanolamine (dioctadecanoyl, n-C18:0) [periplasm]
   Genes: MXAN_RS05275 [WP_011551217_1] or MXAN_RS25110 [WP_011555138_1] or WP_020478226.1

85. Phosphatidylethanolamine transport via ABC system (n-C18:1, periplasm) (PE181abcpp)
   ATP [cytosol] + H2O [cytosol] + Phosphatidylethanolamine (dioctadec-11-enoyl, n-C18:1) [cytosol] → ADP [cytosol] + H+ [cytosol] + Phosphate [cytosol] + Phosphatidylethanolamine (dioctadec-11-enoyl, n-C18:1) [periplasm]
   Genes: MXAN_RS05275 [WP_011551217_1] or MXAN_RS25110 [WP_011555138_1] or WP_020478226.1

86. Phosphatidylglycerol transport via ABC system (n-C12:0, periplasm) (PG120abcpp)
   ATP [cytosol] + H2O [cytosol] + Phosphatidylglycerol (didodecanoyl, n-C12:0) [cytosol] → ADP [cytosol] + H+ [cytosol] + Phosphate [cytosol] + Phosphatidylglycerol (didodecanoyl, n-C12:0) [periplasm]
   Genes: MXAN_RS05275 [WP_011551217_1] or MXAN_RS25110 [WP_011555138_1] or WP_020478226.1

87. Phosphatidylglycerol transport via ABC system (n-C14:0, periplasm) (PG140abcpp)
   ATP [cytosol] + H2O [cytosol] + Phosphatidylglycerol (ditetradecanoyl, n-C14:0) [cytosol] → ADP [cytosol] + H+ [cytosol] + Phosphate [cytosol] + Phosphatidylglycerol (ditetradecanoyl, n-C14:0) [periplasm]
   Genes: MXAN_RS05275 [WP_011551217_1] or MXAN_RS25110 [WP_011555138_1] or WP_020478226.1

88. Phosphatidylglycerol transport via ABC system (n-C14:1, periplasm) (PG141abcpp)
   ATP [cytosol] + H2O [cytosol] + Phosphatidylglycerol (ditetradec-7-enoyl, n-C14:1) [cytosol] → ADP [cytosol] + H+ [cytosol] + Phosphate [cytosol] + Phosphatidylglycerol (ditetradec-7-enoyl, n-C14:1) [periplasm]
   Genes: MXAN_RS05275 [WP_011551217_1] or MXAN_RS25110 [WP_011555138_1] or WP_020478226.1

89. Phosphatidylglycerol transport via ABC system (n-C16:0, periplasm) (PG160abcpp)
   ATP [cytosol] + H2O [cytosol] + Phosphatidylglycerol (dihexadecanoyl, n-C16:0) [cytosol] → ADP [cytosol] + H+ [cytosol] + Phosphate [cytosol] + Phosphatidylglycerol (dihexadecanoyl, n-C16:0) [periplasm]
   Genes: MXAN_RS05275 [WP_011551217_1] or MXAN_RS25110 [WP_011555138_1] or WP_020478226.1

90. Phosphatidylglycerol transport via ABC system (n-C16:1, periplasm) (PG161abcpp)
   ATP [cytosol] + H2O [cytosol] + Phosphatidylglycerol (dihexadec-9-enoyl, n-C16:1) [cytosol] → ADP [cytosol] + H+ [cytosol] + Phosphate [cytosol] + Phosphatidylglycerol (dihexadec-9-enoyl, n-C16:1) [periplasm]
   Genes: MXAN_RS05275 [WP_011551217_1] or MXAN_RS25110 [WP_011555138_1] or WP_020478226.1

91. Phosphatidylglycerol transport via ABC system (n-C18:0, periplasm) (PG180abcpp)
   ATP [cytosol] + H2O [cytosol] + Phosphatidylglycerol (dioctadecanoyl, n-C18:0) [cytosol] → ADP [cytosol] + H+ [cytosol] + Phosphate [cytosol] + Phosphatidylglycerol (dioctadecanoyl, n-C18:0) [periplasm]
   Genes: MXAN_RS05275 [WP_011551217_1] or MXAN_RS25110 [WP_011555138_1] or WP_020478226.1

92. Phosphatidylglycerol transport via ABC system (n-C18:1, periplasm) (PG181abcpp)
   ATP [cytosol] + H2O [cytosol] + Phosphatidylglycerol (dioctadec-11-enoyl, n-C18:1) [cytosol] → ADP [cytosol] + H+ [cytosol] + Phosphate [cytosol] + Phosphatidylglycerol (dioctadec-11-enoyl, n-C18:1) [periplasm]
   Genes: MXAN_RS05275 [WP_011551217_1] or MXAN_RS25110 [WP_011555138_1] or WP_020478226.1

93. Phosphatidylglycerophosphate transport via ABC system (n-C12:0, periplasm) (PGP120abcpp)
   ATP [cytosol] + H2O [cytosol] + Phosphatidylglycerophosphate (didodecanoyl, n-C12:0) [cytosol] → ADP [cytosol] + H+ [cytosol] + Phosphate [cytosol] + Phosphatidylglycerophosphate (didodecanoyl, n-C12:0) [periplasm]
   Genes: MXAN_RS05275 [WP_011551217_1] or MXAN_RS25110 [WP_011555138_1] or WP_020478226.1

94. Phosphatidylglycerophosphate transport via ABC system (n-C14:0, periplasm) (PGP140abcpp)
   ATP [cytosol] + H2O [cytosol] + Phosphatidylglycerophosphate (ditetradecanoyl, n-C14:0) [cytosol] → ADP [cytosol] + H+ [cytosol] + Phosphate [cytosol] + Phosphatidylglycerophosphate (ditetradecanoyl, n-C14:0) [periplasm]
   Genes: MXAN_RS05275 [WP_011551217_1] or MXAN_RS25110 [WP_011555138_1] or WP_020478226.1

95. Phosphatidylglycerophosphate transport via ABC system (n-C14:1, periplasm) (PGP141abcpp)
   ATP [cytosol] + H2O [cytosol] + Phosphatidylglycerophosphate (ditetradec-7-enoyl, n-C14:1) [cytosol] → ADP [cytosol] + H+ [cytosol] + Phosphate [cytosol] + Phosphatidylglycerophosphate (ditetradec-7-enoyl, n-C14:1) [periplasm]
   Genes: MXAN_RS05275 [WP_011551217_1] or MXAN_RS25110 [WP_011555138_1] or WP_020478226.1

96. Phosphatidylglycerophosphate transport via ABC system (n-C16:0, periplasm) (PGP160abcpp)
   ATP [cytosol] + H2O [cytosol] + Phosphatidylglycerophosphate (dihexadecanoyl, n-C16:0) [cytosol] → ADP [cytosol] + H+ [cytosol] + Phosphate [cytosol] + Phosphatidylglycerophosphate (dihexadecanoyl, n-C16:0) [periplasm]
   Genes: MXAN_RS05275 [WP_011551217_1] or MXAN_RS25110 [WP_011555138_1] or WP_020478226.1

97. Phosphatidylglycerophosphate transport via ABC system (n-C16:1, periplasm) (PGP161abcpp)
   ATP [cytosol] + H2O [cytosol] + Phosphatidylglycerophosphate (dihexadec-9-enoyl, n-C16:1) [cytosol] → ADP [cytosol] + H+ [cytosol] + Phosphate [cytosol] + Phosphatidylglycerophosphate (dihexadec-9-enoyl, n-C16:1) [periplasm]
   Genes: MXAN_RS05275 [WP_011551217_1] or MXAN_RS25110 [WP_011555138_1] or WP_020478226.1

98. Phosphatidylglycerophosphate transport via ABC system (n-C18:0, periplasm) (PGP180abcpp)
   ATP [cytosol] + H2O [cytosol] + Phosphatidylglycerophosphate (dioctadecanoyl, n-C18:0) [cytosol] → ADP [cytosol] + H+ [cytosol] + Phosphate [cytosol] + Phosphatidylglycerophosphate (dioctadecanoyl, n-C18:0) [periplasm]
   Genes: MXAN_RS05275 [WP_011551217_1] or MXAN_RS25110 [WP_011555138_1] or WP_020478226.1

99. Phosphatidylglycerophosphate transport via ABC system (n-C18:1, periplasm) (PGP181abcpp)
   ATP [cytosol] + H2O [cytosol] + Phosphatidylglycerophosphate (dioctadec-11-enoyl, n-C18:1) [cytosol] → ADP [cytosol] + H+ [cytosol] + Phosphate [cytosol] + Phosphatidylglycerophosphate (dioctadec-11-enoyl, n-C18:1) [periplasm]
   Genes: MXAN_RS05275 [WP_011551217_1] or MXAN_RS25110 [WP_011555138_1] or WP_020478226.1

100. Inorganic diphosphatase (one proton translocation) (periplasm) (PPA_1pp), EC 3.6.1.1
   H2O [cytosol] + Diphosphate [cytosol] → 2 Phosphate [cytosol] + H+ [periplasm]
   Genes: MXAN_RS08105 [WP_011551782_1]

101. H+/Propionate symporter (periplasm) (PPAt2pp)
   H+ [periplasm] + Propionate (n-C3:0) [periplasm] → H+ [cytosol] + Propionate (n-C3:0) [cytosol]

102. Propanol transport in via proton symport (periplasm) (PPOHt2pp)
   H+ [periplasm] + 1-Propanol [periplasm] → H+ [cytosol] + 1-Propanol [cytosol]

103. L-proline reversible transport via proton symport (periplasm) (PROt2rpp)
   H+ [periplasm] + L-Proline [periplasm] ⇌ H+ [cytosol] + L-Proline [cytosol]
   Genes: MXAN_RS33135 [WP_011556766_1]

104. Putrescine transport via ABC system (periplasm) (PTRCabcpp), EC 3.6.3.31
   ATP [cytosol] + H2O [cytosol] + Putrescine [periplasm] → ADP [cytosol] + H+ [cytosol] + Phosphate [cytosol] + Putrescine [cytosol]
   Genes: MXAN_RS04785 [WP_011551116_1]

105. Pyridoxamine import (PYDAMtpp)
   Pyridoxamine [periplasm] → Pyridoxamine [cytosol]

106. D-ribose transport via ABC system (periplasm) (RIBabcpp), EC 3.6.3.17
   ATP [cytosol] + H2O [cytosol] + D-Ribose [periplasm] → ADP [cytosol] + H+ [cytosol] + Phosphate [cytosol] + D-Ribose [cytosol]
   Genes: WP_074960144.1

107. Sulfite transport via ABC system (periplasm) (SO3abcpp)
   ATP [cytosol] + H2O [cytosol] + Sulfite [periplasm] → ADP [cytosol] + H+ [cytosol] + Phosphate [cytosol] + Sulfite [cytosol]
   Genes: MXAN_RS23420 [WP_011554804_1] and cysT [WP_011554806_1] and MXAN_RS23435 [WP_011554807_1] and cysW [WP_020478475_1]

108. Spermidine transport out via proton antiport (periplasm) (SPMDt3pp)
   Spermidine [cytosol] + H+ [periplasm] → H+ [cytosol] + Spermidine [periplasm]
   Genes: MXAN_RS25200 [WP_011555157_1] and MXAN_RS25315 [WP_011555177_1]

109. Succinate transport via proton symport (2 H) (periplasm) (SUCCt2_2pp)
   2 H+ [periplasm] + Succinate [periplasm] → 2 H+ [cytosol] + Succinate [cytosol]
   Genes: WP_011553026.1

110. D Tartrate facilitated transport periplasm (TARTRDtpp)
   D-tartrate [periplasm] ⇌ D-tartrate [cytosol]

111. Taurine transport via ABC system (periplasm) (TAURabcpp), EC 3.6.3.36
   ATP [cytosol] + H2O [cytosol] + Taurine [periplasm] → ADP [cytosol] + H+ [cytosol] + Phosphate [cytosol] + Taurine [cytosol]

112. Uridine transport in via proton symport (periplasm) (URIt2pp)
   H+ [periplasm] + Uridine [periplasm] ⇌ H+ [cytosol] + Uridine [cytosol]

113. L-arabinose transport via proton symport (periplasm) (ARBt2rpp)
   L-Arabinose [periplasm] + H+ [periplasm] ⇌ L-Arabinose [cytosol] + H+ [cytosol]

114. L-arabinose transport via proton antiport (periplasm) (ARBt3ipp)
   L-Arabinose [cytosol] + H+ [periplasm] → H+ [cytosol] + L-Arabinose [periplasm]
   Genes: MXAN_RS30210 [WP_011556176_1]

115. Cadmium (Cd+2) transport out via proton antiport (periplasm) (CD2t4pp)
   Cadmium [cytosol] + H+ [periplasm] + Potassium [periplasm] → H+ [cytosol] + Potassium [cytosol] + Cadmium [periplasm]
   Genes: (MXAN_RS04730 [WP_011551105_1] and MXAN_RS04735 [WP_011551106_1] and MXAN_RS16375 [WP_011553415_1] and MXAN_RS17805 [WP_011553689_1]) or (MXAN_RS04750 [WP_011551109_1] and MXAN_RS04760 [WP_011551111_1] and MXAN_RS16375 [WP_011553415_1] and WP_020478167.1)

116. Ammonium transport out via K+ antiport (periplasm) (NH4t4pp)
   Potassium [cytosol] + Ammonium [periplasm] → Ammonium [cytosol] + Potassium [periplasm]
   Genes: MXAN_RS29970 [WP_011556125_1]

117. Cobalt transport out via proton antiporter (periplasm) (COBALTt4pp)
   Co2+ [cytosol] + H+ [periplasm] + Potassium [periplasm] → H+ [cytosol] + Potassium [cytosol] + Co2+ [periplasm]
   Genes: (MXAN_RS04730 [WP_011551105_1] and MXAN_RS04735 [WP_011551106_1] and MXAN_RS16375 [WP_011553415_1] and MXAN_RS17805 [WP_011553689_1]) or (MXAN_RS04750 [WP_011551109_1] and MXAN_RS04760 [WP_011551111_1] and MXAN_RS16375 [WP_011553415_1] and WP_020478167.1)

118. Iron(II) transport out via antiport (periplasm) (FE2t4pp)
   Fe2+ [cytosol] + H+ [periplasm] + Potassium [periplasm] → H+ [cytosol] + Potassium [cytosol] + Fe2+ [periplasm]
   Genes: (MXAN_RS04730 [WP_011551105_1] and MXAN_RS04735 [WP_011551106_1] and MXAN_RS16375 [WP_011553415_1] and MXAN_RS17805 [WP_011553689_1]) or (MXAN_RS04750 [WP_011551109_1] and MXAN_RS04760 [WP_011551111_1] and MXAN_RS16375 [WP_011553415_1] and WP_020478167.1)

119. Iron (II) transport via ABC system (GTP) (periplasm) (FE2Gabcpp)
   GTP [cytosol] + H2O [cytosol] + Fe2+ [periplasm] → Fe2+ [cytosol] + GDP [cytosol] + H+ [cytosol] + Phosphate [cytosol]
   Genes: era [WP_011553778_1]

120. Nickel transport out via antiport (periplasm) (NI2t4pp)
   Nickel [cytosol] + H+ [periplasm] + Potassium [periplasm] → H+ [cytosol] + Potassium [cytosol] + Nickel [periplasm]
   Genes: (MXAN_RS04730 [WP_011551105_1] and MXAN_RS04735 [WP_011551106_1] and MXAN_RS16375 [WP_011553415_1] and MXAN_RS17805 [WP_011553689_1]) or (MXAN_RS04750 [WP_011551109_1] and MXAN_RS04760 [WP_011551111_1] and MXAN_RS16375 [WP_011553415_1] and WP_020478167.1)

121. Zinc transport out via antiport (periplasm) (ZN2t4pp)
   Zinc [cytosol] + H+ [periplasm] + Potassium [periplasm] → H+ [cytosol] + Potassium [cytosol] + Zinc [periplasm]
   Genes: (MXAN_RS04730 [WP_011551105_1] and MXAN_RS04735 [WP_011551106_1] and MXAN_RS16375 [WP_011553415_1] and MXAN_RS17805 [WP_011553689_1]) or (MXAN_RS04750 [WP_011551109_1] and MXAN_RS04760 [WP_011551111_1] and MXAN_RS16375 [WP_011553415_1] and WP_020478167.1)

122. D-carnitine outward transport (H+ antiport) (CRNDt2rpp)
   D-Carnitine [periplasm] + H+ [periplasm] ⇌ D-Carnitine [cytosol] + H+ [cytosol]
   Genes: MXAN_RS33135 [WP_011556766_1]

123. L-carnitine/D-carnitine antiporter (periplasm) (CRNt8pp)
   D-Carnitine [cytosol] + L-Carnitine [periplasm] → L-Carnitine [cytosol] + D-Carnitine [periplasm]

124. Indole transport via proton symport, irreversible (periplasm) (INDOLEt2pp)
   H+ [cytosol] + Indole [cytosol] → H+ [periplasm] + Indole [periplasm]
   Genes: WP_020477945.1 or MXAN_RS24440 [WP_020478667_1] or (MXAN_RS00465 [WP_011550239_1] and WP_020477945.1)

125. Indole transport via proton symport, reversible (periplasm) (INDOLEt2rpp)
   H+ [periplasm] + Indole [periplasm] ⇌ H+ [cytosol] + Indole [cytosol]

126. Lactose transport via proton aniport (periplasm) (LCTSt3ipp)
   Lactose [cytosol] + H+ [periplasm] → H+ [cytosol] + Lactose [periplasm]
   Genes: MXAN_RS30210 [WP_011556176_1]

127. Lactose transport via proton symport (periplasm) (LCTStpp)
   H+ [periplasm] + Lactose [periplasm] ⇌ H+ [cytosol] + Lactose [cytosol]

128. L-lysine transport via ABC system (periplasm) (LYSabcpp), EC 3.6.3.21
   ATP [cytosol] + H2O [cytosol] + L-Lysine [periplasm] → ADP [cytosol] + H+ [cytosol] + L-Lysine [cytosol] + Phosphate [cytosol]
   Genes: MXAN_RS13545 [WP_011552862_1] and MXAN_RS26685 [WP_011555461_1]

129. L-lysine transport out via proton antiport (cytoplasm to periplasm) (LYSt3pp)
   L-Lysine [cytosol] + H+ [periplasm] → H+ [cytosol] + L-Lysine [periplasm]
   Genes: MXAN_RS24620 [WP_011555043_1]

130. L-threonine efflux transport via proton antiport (periplasm) (THRt2pp)
   L-Threonine [cytosol] + H+ [periplasm] → H+ [cytosol] + L-Threonine [periplasm]
   Genes: MXAN_RS00765 [WP_011550302_1]

131. L-threonine reversible transport via proton symport (periplasm) (THRt2rpp)
   H+ [periplasm] + L-Threonine [periplasm] ⇌ H+ [cytosol] + L-Threonine [cytosol]